L-phenylalanine biosynthesis in Solidesulfovibrio carbinolicus

Class: Amino-acid biosynthesis. Proteins placed by automatic annotation (unreviewed entries).

Sub-pathway: phenylpyruvate from prephenate
Step 1 of 1: prephenate dehydratase (EC 4.2.1.51); chorismate mutase (EC 5.4.99.5). Genes: C3Y92_17730 (A0A4P6HPF5)
  prephenate + H(+) = 3-phenylpyruvate + CO2 + H2O [RHEA:21648]
  chorismate = prephenate [RHEA:13897]
